Thiamine diphosphate biosynthesis in Candidatus Enterovibrio altilux

Class: Cofactor biosynthesis. Proteins placed by automatic annotation (unreviewed entries).

Member: tRNA uracil 4-sulfurtransferase (EC 2.8.1.4). Genes: thiI (BTN50_0077, A0A291B6K4)
  [ThiI sulfur-carrier protein]-S-sulfanyl-L-cysteine + a uridine in tRNA + 2 reduced [2Fe-2S]-[ferredoxin] + ATP + H(+) = [ThiI sulfur-carrier protein]-L-cysteine + a 4-thiouridine in tRNA + 2 oxidized [2Fe-2S]-[ferredoxin] + AMP + diphosphate [RHEA:24176]
  [ThiS sulfur-carrier protein]-C-terminal Gly-Gly-AMP + S-sulfanyl-L-cysteinyl-[cysteine desulfurase] + AH2 = [ThiS sulfur-carrier protein]-C-terminal-Gly-aminoethanethioate + L-cysteinyl-[cysteine desulfurase] + A + AMP + 2 H(+) [RHEA:43340]
